# Tyrosine metabolism - Nasibacterium caprae ZY210820
KEGG pathway ncap00350
Organism: Nasibacterium caprae ZY210820
Projected from a reference pathway through KEGG orthologs, so not all of it need apply to this organism.
Only part of this genome's gene assignments is listed here.
Class: Metabolism > Amino acid metabolism

Reactions:
  L-Tyrosine <=> 3-(4-Hydroxyphenyl)pyruvate. L-Tyrosine + 2-Oxoglutarate <=> 3-(4-Hydroxyphenyl)pyruvate + L-Glutamate (R00734, EC 2.6.1.9). Catalysed by histidinol-phosphate aminotransferase: hisC (LU301_00425).
